Pyridoxine 5'-phosphate biosynthesis in Methylophilus medardicus

Class: Cofactor biosynthesis. Proteins placed by automatic annotation (unreviewed entries).

Sub-pathway: pyridoxine 5'-phosphate from D-erythrose 4-phosphate
Step 3 of 5: phosphoserine transaminase (EC 2.6.1.52). Genes: serC (FIU01_06655, A0A5B8CSF2), serC (FIU01_08890, A0A5B8CUQ5)
  4-(phosphooxy)-L-threonine + 2-oxoglutarate = (R)-3-hydroxy-2-oxo-4-phosphooxybutanoate + L-glutamate [RHEA:16573]
  O-phospho-L-serine + 2-oxoglutarate = 3-phosphooxypyruvate + L-glutamate [RHEA:14329]
Step 4 of 5: 4-hydroxythreonine-4-phosphate dehydrogenase (EC 1.1.1.262). Genes: pdxA (FIU01_08395, A0A5B8CU02)
  4-(phosphooxy)-L-threonine + NAD(+) = 3-amino-2-oxopropyl phosphate + CO2 + NADH [RHEA:32275]
Step 5 of 5: pyridoxine 5'-phosphate synthase (EC 2.6.99.2). Genes: pdxJ (FIU01_09400, A0A5B8CTR9)
  3-amino-2-oxopropyl phosphate + 1-deoxy-D-xylulose 5-phosphate = pyridoxine 5'-phosphate + phosphate + 2 H2O + H(+) [RHEA:15265]
